Pathway: Valine, leucine and isoleucine degradation - Mesomycoplasma bovoculi
KEGG pathway mbc00280
Organism: Mesomycoplasma bovoculi (Prokaryotes > Bacteria > Mycoplasmatota > Mesomycoplasma)
Derived from the reference map by orthology, which does not show that the pathway is active here.
Class: Metabolism > Amino acid metabolism

## Reactions
- Enzyme N6-(dihydrolipoyl)lysine => Enzyme N6-(lipoyl)lysine. Enzyme N6-(dihydrolipoyl)lysine + NAD+ <=> Enzyme N6-(lipoyl)lysine + NADH + H+ (R07618, EC 1.8.1.4). Catalysed by dihydrolipoyl dehydrogenase: MYB_00280, pdhD (MYB_01370).
